Organism: Mycobacterium avium sub paratuberculosis K-10, genome GCF_000007865.1 (Actinomycetota); 2 of 3 orthologous groups of one pathway present.

- ThrB, Homoserine kinase (COG0083; EC 2.7.1.39): MAP_RS12580 (WP_029245200.1, 316 aa)
  L-homoserine + ATP = O-phospho-L-homoserine + ADP + H(+)
- ThrC, Threonine synthase (COG0498; EC 4.2.3.1): MAP_RS12585 (WP_003873235.1, 360 aa)
  O-phospho-L-homoserine + H2O = L-threonine + phosphate
Not found in this genome: SrkA (COG2334)

Pathway or system: Threonine biosynthesis.
